Ubiquinone biosynthesis in Physcomitrium patens

Class: Cofactor biosynthesis. Proteins placed by automatic annotation (unreviewed entries).

Member: 2-methoxy-6-polyprenyl-1,4-benzoquinol methylase (EC 2.1.1.201). Genes: LOC112280409 (A9S4L3), COQ5 (A0A7I4FM44)
  a 2-methoxy-6-(all-trans-polyprenyl)benzene-1,4-diol + S-adenosyl-L-methionine = a 5-methoxy-2-methyl-3-(all-trans-polyprenyl)benzene-1,4-diol + S-adenosyl-L-homocysteine + H(+) [RHEA:28286]
Member: 3-demethylubiquinol 3-O-methyltransferase (EC 2.1.1.64); polyprenyldihydroxybenzoate methyltransferase (EC 2.1.1.114). Genes: LOC112293916 (A0A2K1J8C2)
  a 3-demethylubiquinol + S-adenosyl-L-methionine = a ubiquinol + S-adenosyl-L-homocysteine + H(+) [RHEA:44380]
  a 3-demethylubiquinone + S-adenosyl-L-methionine = a ubiquinone + S-adenosyl-L-homocysteine [RHEA:81215]
  a 3,4-dihydroxy-5-(all-trans-polyprenyl)benzoate + S-adenosyl-L-methionine = a 4-hydroxy-3-methoxy-5-(all-trans-polyprenyl)benzoate + S-adenosyl-L-homocysteine + H(+) [RHEA:44452]
Member: 4-hydroxybenzoate polyprenyltransferase (EC 2.5.1.39). Genes: LOC112294626 (A0A2K1J3U3)
  an all-trans-polyprenyl diphosphate + 4-hydroxybenzoate = a 4-hydroxy-3-(all-trans-polyprenyl)benzoate + diphosphate [RHEA:44504]
Member: 4-hydroxy-3-methoxy-5-polyprenylbenzoate decarboxylase (EC 4.1.1.130). Genes: LOC112293758 (A0A2K1KZI2)
  a 4-hydroxy-3-methoxy-5-(all-trans-polyprenyl)benzoate + H(+) = a 2-methoxy-6-(all-trans-polyprenyl)phenol + CO2 [RHEA:81179]
Member: 4-hydroxy-3-polyprenylbenzoate 5-hydroxylase (EC 1.14.15.45); 2-methoxy-6-polyprenylphenol 4-hydroxylase (EC 1.14.15.46). Genes: LOC112277930 (A0A7I4CUP6)
  a 4-hydroxy-3-(all-trans-polyprenyl)benzoate + 2 reduced [2Fe-2S]-[ferredoxin] + O2 + 2 H(+) = a 3,4-dihydroxy-5-(all-trans-polyprenyl)benzoate + 2 oxidized [2Fe-2S]-[ferredoxin] + H2O [RHEA:81195]
  a 2-methoxy-6-(all-trans-polyprenyl)phenol + 2 reduced [2Fe-2S]-[ferredoxin] + O2 + 2 H(+) = a 2-methoxy-6-(all-trans-polyprenyl)benzene-1,4-diol + 2 oxidized [2Fe-2S]-[ferredoxin] + H2O [RHEA:81183]
Other members. Genes: LOC112278013 (A0A2K1ICI0)
